# Amino acid metabolism > biosynthesis > aspartate family > aspartate-derived amino acids > methionine > transsulfuration pathway

Organism: Oropetium thomaeum
Source: MapMan bin assignment (PLAZA 5.0)

Amino acid metabolism > biosynthesis > aspartate family > aspartate-derived amino acids > methionine > transsulfuration pathway > cystathionine gamma-synthase (2):
Ot_Chr1_g20988, Ot_Chr4_g19682

Amino acid metabolism > biosynthesis > aspartate family > aspartate-derived amino acids > methionine > transsulfuration pathway > cystathionine beta-lyase (1):
Ot_Chr2_g17358

Identifier: 4.1.2.2.6.1
Parent bin: Amino acid metabolism > biosynthesis > aspartate family > aspartate-derived amino acids > methionine
Child terms with annotated genes: Amino acid metabolism > biosynthesis > aspartate family > aspartate-derived amino acids > methionine > transsulfuration pathway > cystathionine gamma-synthase (2); Amino acid metabolism > biosynthesis > aspartate family > aspartate-derived amino acids > methionine > transsulfuration pathway > cystathionine beta-lyase (1)
